(R)-pantothenate biosynthesis in Humibacillus xanthopallidus

Class: Cofactor biosynthesis. Proteins placed by automatic annotation (unreviewed entries).

Sub-pathway: (R)-pantoate from 3-methyl-2-oxobutanoate
Step 1 of 2: 3-methyl-2-oxobutanoate hydroxymethyltransferase (EC 2.1.2.11). Genes: panB (FBY41_2973, A0A543HX46)
  (6R)-5,10-methylene-5,6,7,8-tetrahydrofolate + 3-methyl-2-oxobutanoate + H2O = 2-dehydropantoate + (6S)-5,6,7,8-tetrahydrofolate [RHEA:11824]
Step 2 of 2: 2-dehydropantoate 2-reductase (EC 1.1.1.169). Genes: FBY41_1589 (A0A543I3N3)
  (R)-pantoate + NADP(+) = 2-dehydropantoate + NADPH + H(+) [RHEA:16233]

Sub-pathway: beta-alanine from L-aspartate
Step 1 of 1: aspartate 1-decarboxylase (EC 4.1.1.11). Genes: panD (FBY41_0787, A0A543I1I7)
  L-aspartate + H(+) = beta-alanine + CO2 [RHEA:19497]

Sub-pathway: (R)-pantothenate from (R)-pantoate and beta-alanine
Step 1 of 1: pantoate--beta-alanine ligase (AMP-forming) (EC 6.3.2.1). Genes: panC (FBY41_0788, A0A543I1G2)
  (R)-pantoate + beta-alanine + ATP = (R)-pantothenate + AMP + diphosphate + H(+) [RHEA:10912]
